Pathway: Ubiquinone and other terpenoid-quinone biosynthesis - Shewanella mangrovisoli
KEGG pathway smay00130
Organism: Shewanella mangrovisoli (Prokaryotes > Bacteria > other Gammaproteobacteria > Shewanella)
Projected from a reference pathway through KEGG orthologs, so not all of it need apply to this organism.
Class: Metabolism > Metabolism of cofactors and vitamins

Menaquinone biosynthesis, chorismate (+ polyprenyl-PP) => menaquinol (module M00116, complete in this genome):
1. Chorismate <=> Isochorismate (R01717, EC 5.4.4.2). Catalysed by menaquinone-specific isochorismate synthase: K0H60_20355.
2. Isochorismate => 2-Succinyl-5-enolpyruvyl-6-hydroxy-3-cyclohexene-1-carboxylate. Isochorismate + 2-Oxoglutarate <=> 2-Succinyl-5-enolpyruvyl-6-hydroxy-3-cyclohexene-1-carboxylate + CO2 (R08165, EC 2.2.1.9). Catalysed by 2-succinyl-5-enolpyruvyl-6-hydroxy-3-cyclohexene-1-carboxylate synthase: menD (K0H60_19805).
3. 2-Succinyl-5-enolpyruvyl-6-hydroxy-3-cyclohexene-1-carboxylate => (1R,6R)-6-Hydroxy-2-succinylcyclohexa-2,4-diene-1-carboxylate. 2-Succinyl-5-enolpyruvyl-6-hydroxy-3-cyclohexene-1-carboxylate <=> (1R,6R)-6-Hydroxy-2-succinylcyclohexa-2,4-diene-1-carboxylate + Pyruvate (R08166, EC 4.2.99.20). Catalysed by 2-succinyl-6-hydroxy-2,4-cyclohexadiene-1-carboxylate synthase: menH (K0H60_19810).
4. (1R,6R)-6-Hydroxy-2-succinylcyclohexa-2,4-diene-1-carboxylate => 2-Succinylbenzoate. 2-Succinylbenzoate + H2O <=> (1R,6R)-6-Hydroxy-2-succinylcyclohexa-2,4-diene-1-carboxylate (R04031, EC 4.2.1.113). Catalysed by o-succinylbenzoate synthase: menC (K0H60_19815).
5. 2-Succinylbenzoate => 2-Succinylbenzoyl-CoA. ATP + 2-Succinylbenzoate + CoA <=> AMP + Diphosphate + 2-Succinylbenzoyl-CoA (R04030, EC 6.2.1.26). Catalysed by o-succinylbenzoate---CoA ligase: menE (K0H60_19820).
6. 2-Succinylbenzoyl-CoA <=> 1,4-Dihydroxy-2-naphthoyl-CoA. 2-Succinylbenzoyl-CoA <=> 1,4-Dihydroxy-2-naphthoyl-CoA + H2O (R07263, EC 4.1.3.36). Catalysed by naphthoate synthase: K0H60_00115.
7. 1,4-Dihydroxy-2-naphthoyl-CoA => 1,4-Dihydroxy-2-naphthoate. 1,4-Dihydroxy-2-naphthoyl-CoA + H2O <=> 1,4-Dihydroxy-2-naphthoate + CoA (R07262, EC 3.1.2.28). Catalysed by 1,4-dihydroxy-2-naphthoyl-CoA hydrolase: K0H60_04805.
8. 1,4-Dihydroxy-2-naphthoate + all-trans-Polyprenyl diphosphate => Demethylmenaquinol. all-trans-Polyprenyl diphosphate + 1,4-Dihydroxy-2-naphthoate <=> Demethylmenaquinol + Diphosphate + CO2 (R10757, EC 2.5.1.74). Catalysed by 1,4-dihydroxy-2-naphthoate polyprenyltransferase: K0H60_08755.
9. Demethylmenaquinol => Menaquinol. Demethylmenaquinol + S-Adenosyl-L-methionine <=> Menaquinol + S-Adenosyl-L-homocysteine (R09736, EC 2.1.1.163). Catalysed by demethylmenaquinone methyltransferase / 2-methoxy-6-polyprenyl-1,4-benzoquinol methylase: ubiE (K0H60_18650).

Ubiquinone biosynthesis, prokaryotes, chorismate (+ polyprenyl-PP) => ubiquinol (module M00117, complete in this genome):
1. Chorismate <=> 4-Hydroxybenzoate. 4-Hydroxybenzoate + Pyruvate <=> Chorismate (R01302, EC 4.1.3.40). Catalysed by chorismate lyase: K0H60_00860.
2. 4-Hydroxybenzoate + all-trans-Polyprenyl diphosphate => 4-Hydroxy-3-polyprenylbenzoate. all-trans-Polyprenyl diphosphate + 4-Hydroxybenzoate <=> 4-Hydroxy-3-polyprenylbenzoate + Diphosphate (R05000, EC 2.5.1.39). Catalysed by 4-hydroxybenzoate polyprenyltransferase: ubiA (K0H60_02675).
3. 4-Hydroxy-3-polyprenylbenzoate => 2-Polyprenylphenol. 2-Polyprenylphenol + CO2 <=> 4-Hydroxy-3-polyprenylbenzoate (R04985, EC 4.1.1.98). Catalysed by 4-hydroxy-3-polyprenylbenzoate decarboxylase: ubiD (K0H60_02845); flavin prenyltransferase: K0H60_04250.
4. 2-Polyprenylphenol => 2-Polyprenyl-6-hydroxyphenol. 2-Polyprenylphenol + NADPH + H+ + Oxygen <=> 2-Polyprenyl-6-hydroxyphenol + NADP+ + H2O (R08768, EC 1.14.13.240). Catalysed by 2-polyprenylphenol 6-hydroxylase: K0H60_17550.
5. 2-Polyprenyl-6-hydroxyphenol => 2-Polyprenyl-6-methoxyphenol. 2-Polyprenyl-6-hydroxyphenol + S-Adenosyl-L-methionine <=> 2-Polyprenyl-6-methoxyphenol + S-Adenosyl-L-homocysteine (R08769, EC 2.1.1.222). Catalysed by 2-polyprenyl-6-hydroxyphenyl methylase / 3-demethylubiquinone-9 3-methyltransferase: ubiG (K0H60_10010).
6. 2-Polyprenyl-6-methoxyphenol => 2-Methoxy-6-all-trans-polyprenyl-1,4-benzoquinol. 2-Polyprenyl-6-methoxyphenol + Oxygen <=> 2-Methoxy-6-all-trans-polyprenyl-1,4-benzoquinol + H2O (R12658, EC 1.14.13.-). Catalysed by 2-octaprenyl-6-methoxyphenol hydroxylase: ubiH (K0H60_17555).
7. 2-Methoxy-6-all-trans-polyprenyl-1,4-benzoquinol => 5-Methoxy-2-methyl-3-(all-trans-polyprenyl)benzene-1,4-diol. S-Adenosyl-L-methionine + 2-Methoxy-6-all-trans-polyprenyl-1,4-benzoquinol <=> S-Adenosyl-L-homocysteine + 5-Methoxy-2-methyl-3-(all-trans-polyprenyl)benzene-1,4-diol (R09737, EC 2.1.1.201). Catalysed by demethylmenaquinone methyltransferase / 2-methoxy-6-polyprenyl-1,4-benzoquinol methylase: ubiE.
8. 5-Methoxy-2-methyl-3-(all-trans-polyprenyl)benzene-1,4-diol => 3-Demethylubiquinol. 5-Methoxy-2-methyl-3-(all-trans-polyprenyl)benzene-1,4-diol + Reduced acceptor + Oxygen <=> 3-Demethylubiquinol + Acceptor + H2O (R12067, EC 1.14.99.60). Catalysed by 3-demethoxyubiquinol 3-hydroxylase: K0H60_05330.
9. 3-Demethylubiquinol => Ubiquinol. S-Adenosyl-L-methionine + 3-Demethylubiquinol <=> S-Adenosyl-L-homocysteine + Ubiquinol (R12657, EC 2.1.1.64). Catalysed by 2-polyprenyl-6-hydroxyphenyl methylase / 3-demethylubiquinone-9 3-methyltransferase: ubiG.

Ubiquinone biosynthesis, O2-independent, prokaryotes, chorismate (+ polyprenyl-PP) => ubiquinol (module M00989, complete in this genome):
1. Chorismate <=> 4-Hydroxybenzoate. Reaction R01302 (K0H60_00860), as in step 1 of module M00117.
2. 4-Hydroxybenzoate + all-trans-Polyprenyl diphosphate => 4-Hydroxy-3-polyprenylbenzoate. Reaction R05000 (ubiA), as in step 2 of module M00117.
3. 4-Hydroxy-3-polyprenylbenzoate => 2-Polyprenylphenol. Reaction R04985 (ubiD, K0H60_04250), as in step 3 of module M00117.
4. 2-Polyprenylphenol => 2-Polyprenyl-6-hydroxyphenol. 2-Polyprenylphenol + Prephenate + Acceptor <=> 2-Polyprenyl-6-hydroxyphenol + Phenylpyruvate + CO2 + Reduced acceptor (R13439, EC 1.97.1.15). Catalysed by 2-(all-trans-polyprenyl)phenol 6-hydroxylase (prephenate) UbiU: K0H60_05670; 2-(all-trans-polyprenyl)phenol 6-hydroxylase (prephenate) UbiV: K0H60_05665.
5. 2-Polyprenyl-6-hydroxyphenol => 2-Polyprenyl-6-methoxyphenol. Reaction R08769 (ubiG), as in step 5 of module M00117.
6. 2-Polyprenyl-6-methoxyphenol => 2-Methoxy-6-all-trans-polyprenyl-1,4-benzoquinol. 2-Polyprenyl-6-methoxyphenol + Prephenate + Acceptor <=> 2-Methoxy-6-all-trans-polyprenyl-1,4-benzoquinol + Phenylpyruvate + CO2 + Reduced acceptor (R13440, EC 1.97.1.15). Catalysed by 2-(all-trans-polyprenyl)phenol 6-hydroxylase (prephenate) UbiU: K0H60_05670; 2-(all-trans-polyprenyl)phenol 6-hydroxylase (prephenate) UbiV: K0H60_05665.
7. 2-Methoxy-6-all-trans-polyprenyl-1,4-benzoquinol => 5-Methoxy-2-methyl-3-(all-trans-polyprenyl)benzene-1,4-diol. Reaction R09737 (ubiE), as in step 7 of module M00117.
8. 5-Methoxy-2-methyl-3-(all-trans-polyprenyl)benzene-1,4-diol => 3-Demethylubiquinol. 5-Methoxy-2-methyl-3-(all-trans-polyprenyl)benzene-1,4-diol + Prephenate + Acceptor <=> 3-Demethylubiquinol + Phenylpyruvate + CO2 + Reduced acceptor (R13441, EC 1.97.1.15). Catalysed by 2-(all-trans-polyprenyl)phenol 6-hydroxylase (prephenate) UbiU: K0H60_05670; 2-(all-trans-polyprenyl)phenol 6-hydroxylase (prephenate) UbiV: K0H60_05665.
9. 3-Demethylubiquinol => Ubiquinol. Reaction R12657 (ubiG), as in step 9 of module M00117.

Further reactions:
* Phylloquinone => Phylloquinol. Phylloquinone + NADH + H+ <=> Phylloquinol + NAD+ (R03816, EC 1.6.5.2). Catalysed by NAD(P)H dehydrogenase (quinone): K0H60_00645.
* Links 2-Polyprenyl-3-methyl-6-methoxy-1,4-benzoquinone and 2-Polyprenyl-3-methyl-5-hydroxy-6-methoxy-1,4-benzoquinone. 2-Polyprenyl-3-methyl-6-methoxy-1,4-benzoquinone + Reduced acceptor + Oxygen <=> 2-Polyprenyl-3-methyl-5-hydroxy-6-methoxy-1,4-benzoquinone + Acceptor + H2O (R08775, EC 1.14.13.-). Catalysed by 3-demethoxyubiquinol 3-hydroxylase: K0H60_05330.
* Menaquinone => Menaquinol. Menaquinone + H+ + NADH <=> Menaquinol + NAD+ (R02964, EC 1.6.5.2). Catalysed by NAD(P)H dehydrogenase (quinone): K0H60_00645.
* 3-(4-Hydroxyphenyl)pyruvate => Homogentisate. 3-(4-Hydroxyphenyl)pyruvate + Oxygen <=> Homogentisate + CO2 (R02521, EC 1.13.11.27). Catalysed by 4-hydroxyphenylpyruvate dioxygenase: hppD (K0H60_12490).
* 2-Polyprenyl-6-methoxyphenol + Oxygen <=> 2-Polyprenyl-6-methoxy-1,4-benzoquinone + H2O (R08773, EC 1.14.13.-). Catalysed by 2-octaprenyl-6-methoxyphenol hydroxylase: ubiH.
* 2-Polyprenyl-6-methoxy-1,4-benzoquinone + S-Adenosyl-L-methionine <=> 2-Polyprenyl-3-methyl-6-methoxy-1,4-benzoquinone + S-Adenosyl-L-homocysteine (R08774). Catalysed by demethylmenaquinone methyltransferase / 2-methoxy-6-polyprenyl-1,4-benzoquinol methylase: ubiE.

Other genes on the map:
* K0H60_05675: SCP2 sterol-binding domain-containing protein [K24843]

Modules complete in this genome:
* Menaquinone biosynthesis, chorismate (+ polyprenyl-PP) => menaquinol (M00116)
* Ubiquinone biosynthesis, prokaryotes, chorismate (+ polyprenyl-PP) => ubiquinol (M00117)
* Ubiquinone biosynthesis, O2-independent, prokaryotes, chorismate (+ polyprenyl-PP) => ubiquinol (M00989)
